Nicotinate and nicotinamide metabolism - Mycobacterium stomatepiae
KEGG pathway msto00760
Organism: Mycobacterium stomatepiae (Prokaryotes > Bacteria > Actinomycetota > Mycobacterium)
Derived from the reference map by orthology, which does not show that the pathway is active here.
Class: Metabolism > Metabolism of cofactors and vitamins

NAD biosynthesis, aspartate => quinolinate => NAD (module M00115, complete in this genome)
1) L-Aspartate => Iminoaspartate. L-Aspartate + Oxygen <=> Iminoaspartate + Hydrogen peroxide (R00481, EC 1.4.3.16). Catalysed by L-aspartate oxidase: nadB (MSTO_11150). Alternatively: L-Aspartate + NAD+ <=> Iminoaspartate + NADH + H+ (R07410, EC 1.4.1.21). Catalysed by aspartate dehydrogenase: nadX (MSTO_48410). Alternatively: L-Aspartate + NADP+ <=> Iminoaspartate + NADPH + H+ (R07407, EC 1.4.1.21). Catalysed by aspartate dehydrogenase: nadX.
2) Iminoaspartate => Quinolinate. Quinolinate + 2 H2O + Orthophosphate <=> Iminoaspartate + Glycerone phosphate (R04292, EC 2.5.1.72). Catalysed by quinolinate synthase: nadA (MSTO_11160).
3) Quinolinate => Nicotinate D-ribonucleotide. Nicotinate D-ribonucleotide + Diphosphate + CO2 <=> Quinolinate + 5-Phospho-alpha-D-ribose 1-diphosphate (R03348, EC 2.4.2.19). Catalysed by nicotinate-nucleotide pyrophosphorylase (carboxylating): nadC (MSTO_11140).
4) Nicotinate D-ribonucleotide <=> Deamino-NAD+. ATP + Nicotinate D-ribonucleotide <=> Diphosphate + Deamino-NAD+ (R03005, EC 2.7.7.18). Catalysed by nicotinate-nucleotide adenylyltransferase: nadD (MSTO_56880).
5) Deamino-NAD+ => NAD+. ATP + Deamino-NAD+ + L-Glutamine + H2O <=> AMP + Diphosphate + NAD+ + L-Glutamate (R00257, EC 6.3.5.1). Catalysed by NAD+ synthase (glutamine-hydrolysing): nadE (MSTO_56720).

Further reactions
  Succinate semialdehyde => Succinate. Succinate semialdehyde + NAD+ + H2O <=> Succinate + NADH + H+ (R00713, EC 1.2.1.16). Catalysed by succinate-semialdehyde dehydrogenase / glutarate-semialdehyde dehydrogenase: gabD1 (MSTO_34710).
  Succinate semialdehyde => Succinate. Succinate semialdehyde + NADP+ + H2O <=> Succinate + NADPH + H+ (R00714, EC 1.2.1.16, 1.2.1.79). Catalysed by succinate-semialdehyde dehydrogenase / glutarate-semialdehyde dehydrogenase: gabD1.
  Nicotinate D-ribonucleotide <=> Nicotinate. Nicotinate D-ribonucleotide + Diphosphate + ADP + Orthophosphate <=> Nicotinate + 5-Phospho-alpha-D-ribose 1-diphosphate + ATP + H2O + H+ (R01724, EC 6.3.4.21). Catalysed by nicotinate phosphoribosyltransferase: pncB1 (MSTO_54530).
  Nicotinate D-ribonucleoside <=> Nicotinate. Nicotinate D-ribonucleoside + Orthophosphate <=> Nicotinate + alpha-D-Ribose 1-phosphate + H+ (R02295, EC 2.4.2.1). Catalysed by purine-nucleoside phosphorylase: punA (MSTO_26470).
  Deamino-NAD+ => Nicotinate D-ribonucleotide. Deamino-NAD+ + H2O <=> AMP + Nicotinate D-ribonucleotide (R03004, EC 3.6.1.22, 3.6.1.9). Catalysed by NAD+ diphosphatase: nudC (MSTO_24850); nucleoside triphosphate diphosphatase: MSTO_50730.
  Nicotinamide => Nicotinate. Nicotinamide + H2O <=> Nicotinate + Ammonia (R01268, EC 3.5.1.19). Catalysed by nicotinamidase/pyrazinamidase: pncA (MSTO_03820).
  NAD+ => Nicotinamide D-ribonucleotide. NAD+ + H2O <=> AMP + Nicotinamide D-ribonucleotide (R00103, EC 3.6.1.22, 3.6.1.9). Catalysed by NAD+ diphosphatase: nudC; nucleoside triphosphate diphosphatase: MSTO_50730.
  Nicotinamide D-ribonucleotide <=> NAD+. ATP + Nicotinamide D-ribonucleotide <=> Diphosphate + NAD+ (R00137, EC 2.7.7.18). Catalysed by nicotinate-nucleotide adenylyltransferase: nadD.
  NAD+ => NADP+. ATP + NAD+ <=> ADP + NADP+ (R00104, EC 2.7.1.23). Catalysed by NAD+ kinase: ppnK (MSTO_10070).
  NAD+ <=> NADP+. NADPH + NAD+ <=> NADP+ + NADH (R00112, EC 1.6.1.1). Catalysed by NAD(P) transhydrogenase: sthA (MSTO_15820).
  NAD+ <=> NADP+. NADPH + NAD+ + H+ <=> NADP+ + NADH + H+ (R13176, EC 7.1.1.1). Catalysed by proton-translocating NAD(P)+ transhydrogenase subunit alpha: MSTO_16860, pntA (MSTO_16870), pntAB (MSTO_36100), pntAa (MSTO_36110); proton-translocating NAD(P)+ transhydrogenase subunit beta: pntB_1 (MSTO_16880), pntB_2 (MSTO_36090).
  Nicotinamide-beta-riboside <=> Nicotinamide. Nicotinamide-beta-riboside + Orthophosphate <=> Nicotinamide + alpha-D-Ribose 1-phosphate (R02294, EC 2.4.2.1). Catalysed by purine-nucleoside phosphorylase: punA.

Modules complete in this genome
  NAD biosynthesis, aspartate => quinolinate => NAD (M00115)
